Menaquinone biosynthesis in Oxyruncus cristatus

Class: Quinol/quinone metabolism. Proteins placed by automatic annotation (unreviewed entries).

Member: 4-hydroxybenzoate polyprenyltransferase (EC 2.5.1.39). Genes: Ubiad1 (OXYCRI_R14859, A0A7L0ZQH7)
  menadiol + (2E,6E,10E)-geranylgeranyl diphosphate = menaquinol-4 + diphosphate [RHEA:74083]
  all-trans-decaprenyl diphosphate + 4-hydroxybenzoate = 4-hydroxy-3-(all-trans-decaprenyl)benzoate + diphosphate [RHEA:44564]
